Phytoene biosynthesis in Lentzea albida

Class: Carotenoid biosynthesis. Proteins placed by automatic annotation (unreviewed entries).

Other members. Genes: SAMN04488000_107292 (A0A1H9MZT9), SAMN04488000_120157 (A0A1H9W4G0)
